Organism: Medicago truncatula
Source: PlantRegMap
Method: promoter scan with the factor's binding motif, no further support

Genes with the motif in their promoter (435):
Medtr7g105700, Medtr7g090550, Medtr1g069005, Medtr8g098835, Medtr4g134370, Medtr4g094540, Medtr7g015990, Medtr2g091025, Medtr3g092320, Medtr1723s0010, Medtr3g055670, Medtr8g071980, Medtr5g034450, Medtr3g083170, Medtr1g027060, Medtr4g021845, Medtr4g068270, Medtr7g034550, Medtr7g027027, Medtr3g098940, Medtr0677s0030, Medtr1g110770, Medtr8g009680, Medtr6g488280, Medtr1g017330,
Medtr1g071190, Medtr3g117530, Medtr2g079330, Medtr8g028545, Medtr7g061140, Medtr3g110110, Medtr4g074645, Medtr1g095660, Medtr8g018830, Medtr6g089270, Medtr3g118440, Medtr5g094780, Medtr5g464340, Medtr8g463750, Medtr4g074280, Medtr8g015630, Medtr6g013170, Medtr5g064340, Medtr4g095048, Medtr0186s0090, Medtr4g010270, Medtr3g070070, Medtr4g451355, Medtr3g090210, Medtr1g071050,
Medtr6g045377, Medtr7g099763, Medtr3g449450, Medtr4g026330, Medtr4g032290, Medtr2g007590, Medtr7g009090, Medtr4g032270, Medtr4g005850, Medtr2g072080, Medtr7g451610, Medtr8g039290, Medtr7g026910, Medtr1g423950, Medtr5g024740, Medtr3g110710, Medtr8g095675, Medtr3g052060, Medtr4g101620, Medtr2g015720, Medtr3g106970, Medtr8g059780, Medtr5g090160, Medtr0276s0040, Medtr2g085115,
Medtr2g100870, Medtr4g071850, Medtr1g475140, Medtr3g010120, Medtr3g466550, Medtr2g058595, Medtr2g102030, Medtr4g009030, Medtr6g075780, Medtr5g459570, Medtr1g021895, Medtr5g007700, Medtr6g005150, Medtr8g071230, Medtr7g074020, Medtr7g118060, Medtr5g090680, Medtr2g078280, Medtr8g035820, Medtr4g075120, Medtr1g064690, Medtr7g100500, Medtr2g437710, Medtr4g007060, Medtr6g083740,
Medtr5g084777, Medtr3g073650, Medtr4g011820, Medtr7g090330, Medtr2g022910, Medtr4g084130, Medtr4g068240, Medtr1g100240, Medtr3g114210, Medtr0663s0010, Medtr6g007150, Medtr3g021380, Medtr3g110350, Medtr5g083300, Medtr1g113940, Medtr5g006110, Medtr7g060730, Medtr4g117070, Medtr7g110920, Medtr8g011580, Medtr4g075410, Medtr8g087757, Medtr2g445130, Medtr7g113917, Medtr0147s0030,
Medtr7g033640, Medtr2g038080, Medtr2g072150, Medtr8g030510, Medtr3g022870, Medtr5g031300, Medtr1g077500, Medtr1597s0010, Medtr6g005400, Medtr2g034230, Medtr8g077180, Medtr0322s0040, Medtr4g134380, Medtr1g077260, Medtr5g053570, Medtr8g007035, Medtr1g027040, Medtr0147s0020, Medtr4g094435, Medtr4g094802, Medtr1g072610, Medtr1g116780, Medtr3g077740, Medtr2072s0010, Medtr4g081000,
Medtr1g047790, Medtr4g122880, Medtr2g084365, Medtr2g007350, Medtr3g107910, Medtr1g040490, Medtr5g061845, Medtr0110s0020, Medtr5g056860, Medtr4g130190, Medtr3g056240, Medtr5g022370, Medtr3g018920, Medtr2g075870, Medtr5g066190, Medtr8g102120, Medtr0069s0050, Medtr7g026870, Medtr2g025220, Medtr6g033915, Medtr4g085625, Medtr6g059930, Medtr4g007930, Medtr8g020965, Medtr8g059265,
Medtr5g049680, Medtr4g087240, Medtr1g045870, Medtr2g062920, Medtr2g058400, Medtr7g114170, Medtr7g009270, Medtr5g037610, Medtr6g011470, Medtr5g029190, Medtr2g098770, Medtr3g031890, Medtr5g089690, Medtr7g117350, Medtr7g109520, Medtr2g022300, Medtr4g028800, Medtr3g055380, Medtr1g062120, Medtr0043s0050, Medtr2g029990, Medtr6g465010, Medtr8g069277, Medtr8g098910, Medtr4g128400,
Medtr2g083615, Medtr0181s0060, Medtr4g100360, Medtr1g100733, Medtr7g024373, Medtr7g012790, Medtr6g080490, Medtr7g053500, Medtr5g004670, Medtr8g089710, Medtr7g068680, Medtr6g035295, Medtr1g070240, Medtr7g056233, Medtr8g012072, Medtr1g116590, Medtr4g082810, Medtr8g446030, Medtr3g109070, Medtr6g471790, Medtr8g019420, Medtr8g020590, Medtr8g466490, Medtr3g107707, Medtr5g043790,
Medtr4g095390, Medtr7g013610, Medtr4g025950, Medtr5g009970, Medtr2g461950, Medtr3g078240, Medtr3g108670, Medtr1g090950, Medtr8g026710, Medtr8g077590, Medtr5g073660, Medtr8g463920, Medtr2g032610, Medtr7g060720, Medtr3g436570, Medtr6g071465, Medtr1g043400, Medtr1g023040, Medtr5g093940, Medtr1934s0020, Medtr8g028030, Medtr7g026040, Medtr6g465000, Medtr7g063260, Medtr3g436100,
Medtr4g020760, Medtr4g134350, Medtr5g078835, Medtr4g022700, Medtr2g048920, Medtr7g056237, Medtr3g012130, Medtr3g082500, Medtr4g053330, Medtr0002s1280, Medtr8g467250, Medtr5g015690, Medtr3g056270, Medtr1077s0010, Medtr4g092070, Medtr4g026335, Medtr2g074900, Medtr8g059025, Medtr3g092490, Medtr0807s0020, Medtr2g046930, Medtr2g040260, Medtr5g024800, Medtr6g015450, Medtr8g009920,
Medtr3g010640, Medtr1g111090, Medtr3g096900, Medtr8g061160, Medtr2g021790, Medtr2g055910, Medtr7g081270, Medtr6g074660, Medtr2g020310, Medtr7g100460, Medtr1g087050, Medtr4g088890, Medtr7g025420, Medtr1g035410, Medtr1g021270, Medtr4g053440, Medtr8g045400, Medtr3g082270, Medtr8g065900, Medtr4g072830, Medtr7g098960, Medtr4g126020, Medtr4g072820, Medtr8g028365, Medtr5g017370,
Medtr4g081940, Medtr0133s0060, Medtr1g071185, Medtr0019s0160, Medtr5g011040, Medtr4g007580, Medtr1g053380, Medtr8g018420, Medtr4g132400, Medtr5g090960, Medtr7g033395, Medtr5g089870, Medtr7g005910, Medtr4g133450, Medtr7g116280, Medtr8g105170, Medtr2g031720, Medtr8g468290, Medtr2g047848, Medtr1g075860, Medtr4g133515, Medtr0009s0190, Medtr8g010250, Medtr0085s0010, Medtr8g070540,
Medtr4g123850, Medtr6g013780, Medtr8g106040, Medtr2g075480, Medtr8g060830, Medtr5g038850, Medtr6g015630, Medtr4g073370, Medtr4g095280, Medtr8g006780, Medtr1g103550, Medtr3g026390, Medtr3g051790, Medtr7g006080, Medtr7g084990, Medtr4g087965, Medtr5g045880, Medtr2g093960, Medtr7g114020, Medtr0044s0290, Medtr1g046850, Medtr1g090400, Medtr4g094900, Medtr0252s0070, Medtr2035s0010,
Medtr4g074875, Medtr4g128580, Medtr1g089650, Medtr1229s0010, Medtr7g017480, Medtr0125s0040, Medtr4g119430, Medtr3g037750, Medtr4g072210, Medtr5g026410, Medtr4g011510, Medtr6g029500, Medtr1g023035, Medtr5g038260, Medtr3g022580, Medtr7g100322, Medtr5g023320, Medtr5g056390, Medtr8g078485, Medtr3g114200, Medtr1g052980, Medtr6g466320, Medtr4g030100, Medtr2g090575, Medtr8g012750,
Medtr2g011335, Medtr2g083410, Medtr7g021120, Medtr7g100570, Medtr5g011780, Medtr8g011575, Medtr1g007165, Medtr8g447320, Medtr3g463230, Medtr2g099650, Medtr1g062640, Medtr3g091440, Medtr6g086025, Medtr0110s0030, Medtr4g087560, Medtr7g056733, Medtr3g058260, Medtr3g028600, Medtr4g133640, Medtr1g041545, Medtr7g089460, Medtr7g114930, Medtr4g007570, Medtr7g086510, Medtr2g047858,
Medtr1831s0010, Medtr7g086520, Medtr4g112820, Medtr4g019260, Medtr4g007920, Medtr8g056930, Medtr0631s0010, Medtr5g033660, Medtr1g042820, Medtr4g048610, Medtr1g051085, Medtr4g092390, Medtr8g432620, Medtr6g016850, Medtr5g022460, Medtr4g094458, Medtr2g438510, Medtr7g116840, Medtr1g040120, Medtr3g111150, Medtr6g048490, Medtr3g028370, Medtr1g042300, Medtr4g122040, Medtr7g446330,
Medtr8g012480, Medtr4g094440, Medtr1g023330, Medtr5g464350, Medtr8g106550, Medtr7g059405, Medtr3g091015, Medtr8g098500, Medtr1g026850, Medtr2g088770

Regulon: Medtr6g034945 targets
